Organism: Athene cunicularia. Proteins placed by automatic annotation (unreviewed entries).

Other members. Genes: ACACA (A0A663M8Y6)

Pathway: malonyl-CoA biosynthesis (lipid metabolism) in Athene cunicularia.
